Purine nucleoside salvage in Aurantimonas manganoxydans SI85-9A1

Class: Purine metabolism. Proteins placed by automatic annotation (unreviewed entries).

Other members. Genes: SI859A1_00196 (Q1YHN6)
